L-tryptophan degradation via kynurenine pathway in Harpegnathos saltator

Class: Amino-acid degradation. Proteins placed by automatic annotation (unreviewed entries).

Sub-pathway: L-kynurenine from L-tryptophan
Step 1 of 2: tryptophan 2,3-dioxygenase (EC 1.13.11.11). Genes: EAI_11156 (E2BJG3)
  L-tryptophan + O2 = N-formyl-L-kynurenine [RHEA:24536]
Step 2 of 2: arylformamidase (EC 3.5.1.9). Genes: EAI_00615 (E2BMI6)
  N-formyl-L-kynurenine + H2O = L-kynurenine + formate + H(+) [RHEA:13009]
